A KEGG organism pathway
Organism: Comamonas piscis (Prokaryotes > Bacteria > Betaproteobacteria > Comamonas)
Projected from a reference pathway through KEGG orthologs, so not all of it need apply to this organism.
Only part of this genome's gene assignments is listed here.

## Reactions
  Nitrate <=> Nitrite. Nitrite + Acceptor + H2O <=> Nitrate + Reduced acceptor (R00798, EC 1.7.99.-). Catalysed by assimilatory nitrate reductase catalytic subunit: HS961_06240.
  L-Glutamate <=> Ammonia. L-Glutamate + NADP+ + H2O <=> 2-Oxoglutarate + Ammonia + NADPH + H+ (R00248, EC 1.4.1.4). Catalysed by glutamate dehydrogenase (NADP+): gdhA (HS961_09505).
  Formamide => Ammonia + Formate. Formamide + H2O <=> Formate + Ammonia (R00524, EC 3.5.1.49). Catalysed by formamidase: HS961_04540.

## Other genes on the map
  HS961_06215: ABC transporter substrate-binding protein [K15576]
  ntrB (HS961_06220): nitrate/nitrite transport system permease protein [K15577]

This pathway is Nitrogen metabolism - Comamonas piscis.
KEGG pathway cpis00910
Class: Metabolism > Energy metabolism

## Modules complete in this genome
  Assimilatory nitrate reduction, nitrate => ammonia (M00531)
